Galactose metabolism in Jannaschia donghaensis CECT 7802
Subsystem of EMBL GEMs Jannaschia donghaensis CECT 7802, a genome-scale metabolic model of Jannaschia donghaensis CECT 7802. It holds 6 reactions and 2 genes.
The model file names no subsystems; reactions are grouped by the subsystem or pathway that their identifiers have in BiGG, VMH, KEGG or MetaCyc, so a group may be only a fragment of its pathway.

reaction | equation | compartment | EC | gene rule | PMID
6PGALSZ: 6-phospho-beta-galactosidase | H2O + Lactose-6-phosphate => D-Glucose + D-Galactose 6-phosphate | cytosol | - | WP_055086354.1 | -
GAL6PI: Galactose-6-phosphate isomerase | D-Galactose 6-phosphate <=> D-Tagatose 6-phosphate | cytosol | - | - | -
GALT: Galactose 1 phosphate uridylyltransferase | Alpha-D-Galactose 1-phosphate + H+ + UTP <=> Diphosphate + UDPgalactose | cytosol | 2.7.7.64 | - | -
RAFGH: Raffinose galactohydrolase | H2O + Raffinose => D-Galactose + Sucrose | cytosol | 3.2.1.22 | WP_055081835.1 | -
GLCAASE3: Beta-glucuronidase (tryptophanyl) | H2O + Tryptophanyl-beta-D-glucuronide => D-Glucuronate + H+ + L-Tryptophan | cytosol | - | - | -
GLCURT: Glucuronosyltransferase (tryptophanyl) | L-Tryptophan + UDP-D-glucuronate <=> UDP + Tryptophanyl-beta-D-glucuronide | cytosol | - | - | -